Phenylalanine, tyrosine and tryptophan biosynthesis - Xanthomonas citri subsp. citri 306
KEGG pathway xac00400
Organism: Xanthomonas citri subsp. citri 306 (Prokaryotes > Bacteria > other Gammaproteobacteria > Xanthomonas)
Derived from the reference map by orthology, which does not show that the pathway is active here.
Class: Metabolism > Amino acid metabolism

Shikimate pathway, phosphoenolpyruvate + erythrose-4P => chorismate (module M00022, complete in this genome):
1) Phosphoenolpyruvate + D-Erythrose 4-phosphate => 2-Dehydro-3-deoxy-D-arabino-heptonate 7-phosphate. Phosphoenolpyruvate + D-Erythrose 4-phosphate + H2O <=> 2-Dehydro-3-deoxy-D-arabino-heptonate 7-phosphate + Orthophosphate (R01826, EC 2.5.1.54). Catalysed by 3-deoxy-7-phosphoheptulonate synthase: aroG (XAC0545), dhs1 (XAC1000).
2) 2-Dehydro-3-deoxy-D-arabino-heptonate 7-phosphate => 3-Dehydroquinate. 2-Dehydro-3-deoxy-D-arabino-heptonate 7-phosphate <=> 3-Dehydroquinate + Orthophosphate (R03083, EC 4.2.3.4). Catalysed by 3-dehydroquinate synthase: aroB (XAC3011).
3) 3-Dehydroquinate <=> 3-Dehydroshikimate. 3-Dehydroquinate <=> 3-Dehydroshikimate + H2O (R03084, EC 4.2.1.10). Catalysed by 3-dehydroquinate dehydratase I: aroD (XAC4201); 3-dehydroquinate dehydratase II: aroQ (XAC0533).
4) 3-Dehydroshikimate <=> Shikimate. Shikimate + NADP+ <=> 3-Dehydroshikimate + NADPH + H+ (R02413, EC 1.1.1.25). Catalysed by shikimate dehydrogenase: aroE (XAC4034).
5) Shikimate => Shikimate 3-phosphate. ATP + Shikimate <=> ADP + Shikimate 3-phosphate (R02412, EC 2.7.1.71). Catalysed by shikimate kinase: aroK (XAC3010).
6) Shikimate 3-phosphate <=> 5-O-(1-Carboxyvinyl)-3-phosphoshikimate. Phosphoenolpyruvate + Shikimate 3-phosphate <=> Orthophosphate + 5-O-(1-Carboxyvinyl)-3-phosphoshikimate (R03460, EC 2.5.1.19). Catalysed by 3-phosphoshikimate 1-carboxyvinyltransferase: aroA (XAC1650).
7) 5-O-(1-Carboxyvinyl)-3-phosphoshikimate => Chorismate. 5-O-(1-Carboxyvinyl)-3-phosphoshikimate <=> Chorismate + Orthophosphate (R01714, EC 4.2.3.5). Catalysed by chorismate synthase: aroC (XAC2725).

Tryptophan biosynthesis, chorismate => tryptophan (module M00023, complete in this genome):
1) Chorismate => Anthranilate. Chorismate + Ammonia <=> Anthranilate + Pyruvate + H2O (R00985, EC 4.1.3.27). Catalysed by anthranilate synthase component I: trpE (XAC0476); anthranilate synthase component II: trpG (XAC0478). Alternatively: Chorismate + L-Glutamine <=> Anthranilate + Pyruvate + L-Glutamate (R00986, EC 4.1.3.27). Catalysed by anthranilate synthase component I: trpE; anthranilate synthase component II: trpG.
2) Anthranilate <=> N-(5-Phospho-D-ribosyl)anthranilate. N-(5-Phospho-D-ribosyl)anthranilate + Diphosphate <=> Anthranilate + 5-Phospho-alpha-D-ribose 1-diphosphate (R01073, EC 2.4.2.18). Catalysed by anthranilate phosphoribosyltransferase: trpD (XAC0480).
3) N-(5-Phospho-D-ribosyl)anthranilate <=> 1-(2-Carboxyphenylamino)-1-deoxy-D-ribulose 5-phosphate (R03509, EC 5.3.1.24). Catalysed by phosphoribosylanthranilate isomerase: trpF (XAC2719).
4) 1-(2-Carboxyphenylamino)-1-deoxy-D-ribulose 5-phosphate <=> Indoleglycerol phosphate. 1-(2-Carboxyphenylamino)-1-deoxy-D-ribulose 5-phosphate <=> Indoleglycerol phosphate + CO2 + H2O (R03508, EC 4.1.1.48). Catalysed by indole-3-glycerol phosphate synthase: trpC (XAC0481).
5) Indoleglycerol phosphate <=> L-Tryptophan. L-Serine + Indoleglycerol phosphate <=> L-Tryptophan + D-Glyceraldehyde 3-phosphate + H2O (R02722, EC 4.2.1.20). Catalysed by tryptophan synthase alpha chain: trpA (XAC2716); tryptophan synthase beta chain: trpB (XAC2717).

Phenylalanine biosynthesis, chorismate => phenylpyruvate => phenylalanine (module M00024, complete in this genome):
1) Chorismate <=> Prephenate (R01715, EC 5.4.99.5). Catalysed by chorismate mutase: pheA (XAC3647); chorismate mutase / prephenate dehydratase: pheA (XAC1649).
2) Prephenate => Phenylpyruvate. Prephenate <=> Phenylpyruvate + H2O + CO2 (R01373, EC 4.2.1.51, 4.2.1.91). Catalysed by cyclohexadienyl dehydratase: pheC (XAC0598); chorismate mutase / prephenate dehydratase: pheA.
3) Phenylpyruvate <=> L-Phenylalanine. L-Phenylalanine + 2-Oxoglutarate <=> Phenylpyruvate + L-Glutamate (R00694, EC 2.6.1.57, 2.6.1.9). Catalysed by histidinol-phosphate aminotransferase: hisC (XAC1626), hisC (XAC1830), hisC (XAC3423); aromatic-amino-acid transaminase: tyrB (XAC0125).

Tyrosine biosynthesis, chorismate => HPP => tyrosine (module M00025, complete in this genome):
1) Chorismate <=> Prephenate. Reaction R01715 (pheA), as in step 1 of module M00024.
2) Prephenate <=> 3-(4-Hydroxyphenyl)pyruvate. Prephenate + NAD+ <=> 3-(4-Hydroxyphenyl)pyruvate + CO2 + NADH + H+ (R01728, EC 1.3.1.12). Catalysed by prephenate dehydrogenase: tyrA (XAC1525).
3) 3-(4-Hydroxyphenyl)pyruvate <=> L-Tyrosine. L-Tyrosine + 2-Oxoglutarate <=> 3-(4-Hydroxyphenyl)pyruvate + L-Glutamate (R00734, EC 2.6.1.57, 2.6.1.9). Catalysed by histidinol-phosphate aminotransferase: hisC; aromatic-amino-acid transaminase: tyrB.

Further reactions:
- Prephenate => L-Arogenate. Oxaloacetate + L-Arogenate <=> L-Aspartate + Prephenate (R01731, EC 2.6.1.57). Catalysed by aromatic-amino-acid transaminase: tyrB.
- L-Arogenate => L-Phenylalanine. L-Arogenate <=> L-Phenylalanine + H2O + CO2 (R00691, EC 4.2.1.51, 4.2.1.91). Catalysed by cyclohexadienyl dehydratase: pheC; chorismate mutase / prephenate dehydratase: pheA.
- Chorismate => 3-Hydroxybenzoate. Chorismate <=> 3-Hydroxybenzoate + Pyruvate (R10597, EC 4.1.3.45). Catalysed by chorismate lyase / 3-hydroxybenzoate synthase: rapK (XAC4103).
- Indoleglycerol phosphate <=> Indole. Indoleglycerol phosphate <=> Indole + D-Glyceraldehyde 3-phosphate (R02340, EC 4.2.1.20). Catalysed by tryptophan synthase alpha chain: trpA; tryptophan synthase beta chain: trpB.
- Indole => L-Tryptophan. L-Serine + Indole <=> L-Tryptophan + H2O (R00674, EC 4.2.1.20). Catalysed by tryptophan synthase alpha chain: trpA; tryptophan synthase beta chain: trpB.
- L-Phenylalanine => L-Tyrosine. Tetrahydrobiopterin + L-Phenylalanine + Oxygen <=> Dihydrobiopterin + L-Tyrosine + H2O (R01795, EC 1.14.16.1). Catalysed by phenylalanine-4-hydroxylase: pah (XAC0174).

Modules complete in this genome:
- Shikimate pathway, phosphoenolpyruvate + erythrose-4P => chorismate (M00022)
- Tryptophan biosynthesis, chorismate => tryptophan (M00023)
- Phenylalanine biosynthesis, chorismate => phenylpyruvate => phenylalanine (M00024)
- Tyrosine biosynthesis, chorismate => HPP => tyrosine (M00025)
